Organism: Sus scrofa

Ligands in cell-cell communication lists:
- BTC: listed by ConnectomeDB2025; inferred from the human pair; PMID 21897861, 25086039
- EFNB1: listed by ConnectomeDB2025; inferred from the human pair; PMID 22279592
- EGF (Pro-epidermal growth factor): listed by ConnectomeDB2025; inferred from the human pair; PMID 12093292
- HBEGF (Proheparin-binding EGF-like growth factor): listed by ConnectomeDB2025; inferred from the human pair; PMID 12958167
- L1CAM: listed by ConnectomeDB2025; inferred from the human pair; PMID 22815787
- NRG1: listed by ConnectomeDB2025; inferred from the human pair; PMID 1350381, 7514177
- NRG3: listed by ConnectomeDB2025; inferred from the human pair; PMID 9772300
- PLA2G2A: listed by ConnectomeDB2025; inferred from the human pair; PMID 28440478
- TGFA (Protransforming growth factor alpha): listed by ConnectomeDB2025; inferred from the human pair; PMID 10918572

Receptor: ERBB2